Tetrahydrofolate interconversion in Baekduia soli

Class: One-carbon metabolism. Proteins placed by automatic annotation (unreviewed entries).

Member: glycine hydroxymethyltransferase (EC 2.1.2.1). Genes: glyA (FSW04_09105, A0A5B8UCG9)
  (6R)-5,10-methylene-5,6,7,8-tetrahydrofolate + glycine + H2O = (6S)-5,6,7,8-tetrahydrofolate + L-serine [RHEA:15481]
Member: methylenetetrahydrofolate reductase (NADH) (EC 1.5.1.54); methylenetetrahydrofolate reductase [NAD(P)H] (EC 1.5.1.20). Genes: metF (FSW04_05755, A0A5B8U2I1)
  (6S)-5-methyl-5,6,7,8-tetrahydrofolate + NAD(+) = (6R)-5,10-methylene-5,6,7,8-tetrahydrofolate + NADH + H(+) [RHEA:19821]
Member: methylenetetrahydrofolate dehydrogenase (NADP(+)) (EC 1.5.1.5); methenyltetrahydrofolate cyclohydrolase (EC 3.5.4.9). Genes: folD (FSW04_15580, A0A5B8U853)
  (6R)-5,10-methylene-5,6,7,8-tetrahydrofolate + NADP(+) = (6R)-5,10-methenyltetrahydrofolate + NADPH [RHEA:22812]
  (6R)-5,10-methenyltetrahydrofolate + H2O = (6R)-10-formyltetrahydrofolate + H(+) [RHEA:23700]
